Lysine degradation - Streptomyces lunaelactis
KEGG pathway slk00310
Organism: Streptomyces lunaelactis (Prokaryotes > Bacteria > Actinomycetota > Streptomyces)
Genes are placed on KEGG's reference pathway by orthology. The organism may not use every step.
Class: Metabolism > Amino acid metabolism

Lysine degradation, bacteria, L-lysine => glutarate => succinate/acetyl-CoA (module M00957, partly present)
Step 1: L-Lysine => 5-Aminopentanamide. L-Lysine + Oxygen <=> 5-Aminopentanamide + CO2 + H2O (R00449, EC 1.13.12.2). Catalysed by lysine 2-monooxygenase: SLUN_06565.
Step 2: 5-Aminopentanamide => 5-Aminopentanoate. 5-Aminopentanamide + H2O <=> 5-Aminopentanoate + Ammonia (R02273, EC 3.5.1.30). Catalysed by 5-aminopentanamidase: SLUN_06570.
Step 3: 5-Aminopentanoate <=> 5-Oxopentanoate. 5-Aminopentanoate + 2-Oxoglutarate <=> 5-Oxopentanoate + L-Glutamate (R02274, EC 2.6.1.48). Catalysed by 4-aminobutyrate aminotransferase / (S)-3-amino-2-methylpropionate transaminase / 5-aminovalerate transaminase: gabT (SLUN_28770).
Step 4: 5-Oxopentanoate <=> Glutarate. 5-Oxopentanoate + NAD+ + H2O <=> Glutarate + NADH + H+ (R02401, EC 1.2.1.20). Catalysed by succinate-semialdehyde dehydrogenase / glutarate-semialdehyde dehydrogenase: gabD2 (SLUN_24290), SLUN_30140.
Step 5: Glutarate + 2-Oxoglutarate => (S)-2-Hydroxyglutarate + Succinate. Reaction R12216. No gene is listed for this step.
Step 6: (S)-2-Hydroxyglutarate => 2-Oxoglutarate. (S)-2-Hydroxyglutarate + Quinone <=> 2-Oxoglutarate + Hydroquinone (R12217, EC 1.1.5.13). Catalysed by (S)-2-hydroxyglutarate dehydrogenase: SLUN_18685.
Step 7: From the product of step 4: Glutarate => Glutaryl-CoA. Reaction R13035. No gene is listed for this step.
Step 8: Glutaryl-CoA => Crotonoyl-CoA. Glutaryl-CoA + Electron-transferring flavoprotein <=> Crotonoyl-CoA + Reduced electron-transferring flavoprotein + CO2 (R02488, EC 1.3.8.6). Catalysed by glutaryl-CoA dehydrogenase: SLUN_08305.
Step 9: Crotonoyl-CoA => (S)-3-Hydroxybutanoyl-CoA. (S)-3-Hydroxybutanoyl-CoA <=> Crotonoyl-CoA + H2O (R03026, EC 4.2.1.17). Catalysed by enoyl-CoA hydratase: SLUN_27680; 3-hydroxyacyl-CoA dehydrogenase / enoyl-CoA hydratase / 3-hydroxybutyryl-CoA epimerase: SLUN_33975.
Step 10: (S)-3-Hydroxybutanoyl-CoA <=> Acetoacetyl-CoA. (S)-3-Hydroxybutanoyl-CoA + NAD+ <=> Acetoacetyl-CoA + NADH + H+ (R01975, EC 1.1.1.35). Catalysed by 3-hydroxyacyl-CoA dehydrogenase / enoyl-CoA hydratase / 3-hydroxybutyryl-CoA epimerase: SLUN_33975.
Step 11: Acetoacetyl-CoA => Acetyl-CoA. 2 Acetyl-CoA <=> CoA + Acetoacetyl-CoA (R00238, EC 2.3.1.9). Catalysed by acetyl-CoA C-acetyltransferase: SLUN_03025, SLUN_15890, SLUN_27255, SLUN_33970.

Further reactions
- L-Lysine <=> D-Lysine (R00460, EC 5.1.1.10). Catalysed by amino-acid racemase: SLUN_15755.
- Enzyme N6-(dihydrolipoyl)lysine => Enzyme N6-(lipoyl)lysine. Enzyme N6-(dihydrolipoyl)lysine + NAD+ <=> Enzyme N6-(lipoyl)lysine + NADH + H+ (R07618, EC 1.8.1.4). Catalysed by dihydrolipoyl dehydrogenase: lpdA (SLUN_10690), lpdA (SLUN_36650).
- 4-Trimethylammoniobutanal => 4-Trimethylammoniobutanoate. 4-Trimethylammoniobutanal + NAD+ + H2O <=> 4-Trimethylammoniobutanoate + NADH + H+ (R03283, EC 1.2.1.3). Catalysed by aldehyde dehydrogenase (NAD+): SLUN_08020, SLUN_11530, SLUN_22325, SLUN_24905.
